MapMan bin: Cellular respiration > tricarboxylic acid cycle > succinate dehydrogenase complex > components > flavoprotein component SDH1
Species: Malus domestica
Database: MapMan bin assignment (PLAZA 5.0)
Identifier: 2.3.6.1.1
Parent bin: Cellular respiration > tricarboxylic acid cycle > succinate dehydrogenase complex > components

Genes assigned to this bin (2):
- MD15G1263800
- MD02G1148900
